# Sulfur metabolism - Fervidobacterium nodosum
KEGG pathway fno00920
Organism: Fervidobacterium nodosum (Prokaryotes > Bacteria > Thermotogota > Fervidobacterium)
Projected from a reference pathway through KEGG orthologs, so not all of it need apply to this organism.
Class: Metabolism > Energy metabolism

Sulfur is an essential element for life and the metabolism of organic sulfur compounds plays an important role in the global sulfur cycle. Sulfur occurs in various oxidation states ranging from +6 in sulfate to -2 in sulfide (H2S). Sulfate reduction can occur in both an energy consuming assimilatory pathway and an energy producing dissimilatory pathway. The assimilatory pathway, which is found in a wide range of organisms, produces reduced sulfur compounds for the biosynthesis of S-containing amino acids and does not lead to direct excretion of sulfide. In the dissimilatory pathway, which is restricted to obligatory anaerobic bacterial and archaeal lineages, sulfate (or sulfur) is the terminal electron acceptor of the respiratory chain producing large quantities of inorganic sulfide. Both pathways start from the activation of sulfate by reaction with ATP to form adenylyl sulfate (APS). In the assimilatory pathway APS is converted to 3'-phosphoadenylyl sulfate (PAPS) and then reduced to sulfite, and sulfite is further reduced to sulfide by the assimilatory sulfite reductase. In the dissimilatory pathway APS is directly reduced to sulfite, and sulfite is further reduced to sulfide by the dissimilatory sulfite reductase. The capacity for oxidation of sulfur is quite widespread among bacteria and archaea, comprising phototrophs and chemolithoautotrophs. The SOX (sulfur-oxidation) system is a well-known sulfur oxidation pathway and is found in both photosynthetic and non-photosynthetic sulfur-oxidizing bacteria. Green sulfur bacteria and purple sulfur bacteria carry out anoxygenic photosynthesis with reduced sulfur compounds such as sulfide and elemental sulfur, as well as thiosulfate (in some species with the SOX system), as the electron donor for photoautotrophic growth. In some chemolithoautotrophic sulfur oxidizers (such as Thiobacillus denitrificans), it has been suggested that dissimilatory sulfur reduction enzymes operate in the reverse direction, forming a sulfur oxidation pathway from sulfite to APS and then to sulfate.

Cysteine biosynthesis, serine => cysteine (module M00021, complete in this genome):
1. L-Serine => O-Acetyl-L-serine. L-Serine + Acetyl-CoA <=> O-Acetyl-L-serine + CoA (R00586, EC 2.3.1.30). Catalysed by serine O-acetyltransferase: Fnod_0465.
2. O-Acetyl-L-serine + Hydrogen sulfide => L-Cysteine. O-Acetyl-L-serine + Hydrogen sulfide <=> L-Cysteine + Acetate (R00897, EC 2.5.1.47). Catalysed by cysteine synthase: Fnod_0464.

Further reactions:
* 3'-Phosphoadenylyl sulfate => Adenylyl sulfate. 3'-Phosphoadenylyl sulfate + H2O <=> Adenylyl sulfate + Orthophosphate (R00508, EC 3.1.3.7). Catalysed by bifunctional oligoribonuclease and PAP phosphatase NrnA: Fnod_0265.

Modules complete in this genome:
* Cysteine biosynthesis, serine => cysteine (M00021)
